# Nucleotide metabolism > purines > extracellular ATP > apyrase (APY)

Organism: Lolium perenne
Source: MapMan bin assignment (PLAZA 5.0)

Genes assigned to this bin (2):
- V3.Lp_chr7_0.1G5472
- V3.Lp_chr4_0G18886

Identifier: 6.1.6.2
Parent bin: Nucleotide metabolism > purines > extracellular ATP
